# Porphyrin metabolism - Chondrinema litorale
KEGG pathway clit00860
Organism: Chondrinema litorale (Prokaryotes > Bacteria > Bacteroidota > Chondrinema)
Projected from a reference pathway through KEGG orthologs, so not all of it need apply to this organism.
Class: Metabolism > Metabolism of cofactors and vitamins

[Heme biosynthesis, plants and bacteria, glutamate => heme (module M00121, complete in this genome)]
1. L-Glutamate => L-Glutamyl-tRNA(Glu). tRNA(Glu) + L-Glutamate + ATP <=> L-Glutamyl-tRNA(Glu) + Diphosphate + AMP (R05578, EC 6.1.1.17). Catalysed by glutamyl-tRNA synthetase: gltX (OQ292_09350).
2. L-Glutamyl-tRNA(Glu) => (S)-4-Amino-5-oxopentanoate. L-Glutamyl-tRNA(Glu) + NADPH + H+ <=> (S)-4-Amino-5-oxopentanoate + tRNA(Glu) + NADP+ (R04109, EC 1.2.1.70). Catalysed by glutamyl-tRNA reductase: hemA (OQ292_10840), hemA (OQ292_18945), hemA (OQ292_20650).
3. (S)-4-Amino-5-oxopentanoate => 5-Aminolevulinate. 5-Aminolevulinate <=> (S)-4-Amino-5-oxopentanoate (R02272, EC 5.4.3.8). Catalysed by glutamate-1-semialdehyde 2,1-aminomutase: hemL (OQ292_18670).
4. 5-Aminolevulinate => Porphobilinogen. 2 5-Aminolevulinate <=> Porphobilinogen + 2 H2O (R00036, EC 4.2.1.24). Catalysed by porphobilinogen synthase: hemB (OQ292_00045).
5. Porphobilinogen => Hydroxymethylbilane. 4 Porphobilinogen + H2O <=> Hydroxymethylbilane + 4 Ammonia (R00084, EC 2.5.1.61). Catalysed by hydroxymethylbilane synthase: hemC (OQ292_12260).
6. Hydroxymethylbilane => Uroporphyrinogen III. Hydroxymethylbilane <=> Uroporphyrinogen III + H2O (R03165, EC 4.2.1.75). Catalysed by uroporphyrinogen-III synthase: OQ292_13025.
7. Uroporphyrinogen III => Coproporphyrinogen III. Uroporphyrinogen III <=> Coproporphyrinogen III + 4 CO2 (R03197, EC 4.1.1.37). Catalysed by uroporphyrinogen decarboxylase: hemE (OQ292_04420).
8. Coproporphyrinogen III => Protoporphyrinogen IX. Coproporphyrinogen III + Oxygen <=> Protoporphyrinogen IX + 2 CO2 + 2 H2O (R03220, EC 1.3.3.3). Catalysed by coproporphyrinogen III oxidase: hemF (OQ292_18810). Alternatively: Coproporphyrinogen III + 2 S-Adenosyl-L-methionine <=> Protoporphyrinogen IX + 2 CO2 + 2 L-Methionine + 2 5'-Deoxyadenosine (R06895, EC 1.3.98.3). Catalysed by oxygen-independent coproporphyrinogen III oxidase: hemN (OQ292_17555).
9. Protoporphyrinogen IX => Protoporphyrin. Protoporphyrinogen IX + 3 Oxygen <=> Protoporphyrin + 3 Hydrogen peroxide (R03222, EC 1.3.3.4). Catalysed by protoporphyrinogen/coproporphyrinogen III oxidase: hemG (OQ292_14785).
10. Protoporphyrin => Heme. Protoporphyrin + Fe2+ <=> Heme + 2 H+ (R00310, EC 4.98.1.1). Catalysed by protoporphyrin/coproporphyrin ferrochelatase: hemH (OQ292_18940).

[Cobalamin biosynthesis, cobyrinate a,c-diamide => cobalamin (module M00122, complete in this genome)]
1. Cob(II)yrinate a,c diamide => Adenosyl cobyrinate a,c diamide. 2 ATP + 2 Cob(II)yrinate a,c diamide + [Reduced NADPH---hemoprotein reductase] <=> 2 Triphosphate + 2 Adenosyl cobyrinate a,c diamide + [Oxidized NADPH---hemoprotein reductase] (R12184, EC 2.5.1.17). Catalysed by cob(I)alamin adenosyltransferase: OQ292_02080, OQ292_37855.
2. Adenosyl cobyrinate a,c diamide => Adenosyl cobyrinate hexaamide. Adenosyl cobyrinate a,c diamide + 4 L-Glutamine + 4 ATP + 4 H2O <=> Adenosyl cobyrinate hexaamide + 4 L-Glutamate + 4 Orthophosphate + 4 ADP (R05225, EC 6.3.5.10). Catalysed by adenosylcobyric acid synthase: OQ292_37885.
3. Adenosyl cobyrinate hexaamide => Adenosyl cobinamide. ATP + Adenosyl cobyrinate hexaamide + (R)-1-Aminopropan-2-ol <=> ADP + Orthophosphate + Adenosyl cobinamide (R07302, EC 6.3.1.10). Catalysed by adenosylcobinamide-phosphate synthase: cbiB (OQ292_37875).
4. Adenosyl cobinamide => Adenosyl cobinamide phosphate. Adenosyl cobinamide + ATP <=> Adenosyl cobinamide phosphate + ADP (R05221, EC 2.7.1.156). Catalysed by adenosylcobinamide kinase / adenosylcobinamide-phosphate guanylyltransferase: OQ292_37850. Alternatively: Adenosyl cobinamide + GTP <=> Adenosyl cobinamide phosphate + GDP (R06558, EC 2.7.1.156). Catalysed by adenosylcobinamide kinase / adenosylcobinamide-phosphate guanylyltransferase: OQ292_37850.
Alternative to steps 3-4: Adenosyl cobyrinate hexaamide => Adenosyl cobinamide phosphate. Adenosyl cobyrinate hexaamide + D-1-Aminopropan-2-ol O-phosphate + ATP <=> Adenosyl cobinamide phosphate + ADP + Orthophosphate (R06529, EC 6.3.1.10). Catalysed by adenosylcobinamide-phosphate synthase: cbiB.
5. Adenosyl cobinamide phosphate => Adenosine-GDP-cobinamide. Adenosyl cobinamide phosphate + GTP <=> Adenosine-GDP-cobinamide + Diphosphate (R05222, EC 2.7.7.62). Catalysed by adenosylcobinamide kinase / adenosylcobinamide-phosphate guanylyltransferase: OQ292_37850.
6. New starting compound: Dimethylbenzimidazole => N1-(5-Phospho-alpha-D-ribosyl)-5,6-dimethylbenzimidazole. Nicotinate D-ribonucleotide + Dimethylbenzimidazole <=> Nicotinate + N1-(5-Phospho-alpha-D-ribosyl)-5,6-dimethylbenzimidazole + H+ (R04148, EC 2.4.2.21). Catalysed by nicotinate-nucleotide--dimethylbenzimidazole phosphoribosyltransferase: cobT (OQ292_37940).
7. N1-(5-Phospho-alpha-D-ribosyl)-5,6-dimethylbenzimidazole => alpha-Ribazole. N1-(5-Phospho-alpha-D-ribosyl)-5,6-dimethylbenzimidazole + H2O <=> alpha-Ribazole + Orthophosphate (R04594, EC 3.1.3.73). Catalysed by alpha-ribazole phosphatase: cobC (OQ292_37930).
8. Adenosine-GDP-cobinamide + alpha-Ribazole => Cobamide coenzyme. Cobamide coenzyme + GMP <=> Adenosine-GDP-cobinamide + alpha-Ribazole (R05223, EC 2.7.8.26). Catalysed by adenosylcobinamide-GDP ribazoletransferase: OQ292_37935.

[Heme biosynthesis, bacteria, glutamyl-tRNA => coproporphyrin III => heme (module M00926, partly present)]
1. L-Glutamyl-tRNA(Glu) => (S)-4-Amino-5-oxopentanoate. Reaction R04109 (hemA), as in step 2 of module M00121.
2. (S)-4-Amino-5-oxopentanoate => 5-Aminolevulinate. Reaction R02272 (hemL), as in step 3 of module M00121.
3. 5-Aminolevulinate => Porphobilinogen. Reaction R00036 (hemB), as in step 4 of module M00121.
4. Porphobilinogen => Hydroxymethylbilane. Reaction R00084 (hemC), as in step 5 of module M00121.
5. Hydroxymethylbilane => Uroporphyrinogen III. Reaction R03165 (OQ292_13025), as in step 6 of module M00121.
6. Uroporphyrinogen III => Coproporphyrinogen III. Reaction R03197 (hemE), as in step 7 of module M00121.
7. Coproporphyrinogen III => Coproporphyrin III. Coproporphyrinogen III + 3 Oxygen <=> Coproporphyrin III + 3 Hydrogen peroxide (R04178, EC 1.3.3.15). Catalysed by protoporphyrinogen/coproporphyrinogen III oxidase: hemG.
8. Coproporphyrin III => Fe-coproporphyrin III. Fe-coproporphyrin III + 2 H+ <=> Coproporphyrin III + Fe2+ (R11329, EC 4.99.1.9). Catalysed by protoporphyrin/coproporphyrin ferrochelatase: hemH.
9. Fe-coproporphyrin III => Heme. Reaction R11522. No gene is listed for this step.

[Siroheme biosynthesis, glutamyl-tRNA => siroheme (module M00846, partly present)]
1. L-Glutamyl-tRNA(Glu) => (S)-4-Amino-5-oxopentanoate. Reaction R04109 (hemA), as in step 2 of module M00121.
2. (S)-4-Amino-5-oxopentanoate => 5-Aminolevulinate. Reaction R02272 (hemL), as in step 3 of module M00121.
3. 5-Aminolevulinate => Porphobilinogen. Reaction R00036 (hemB), as in step 4 of module M00121.
4. Porphobilinogen => Hydroxymethylbilane. Reaction R00084 (hemC), as in step 5 of module M00121.
5. Hydroxymethylbilane => Uroporphyrinogen III. Reaction R03165 (OQ292_13025), as in step 6 of module M00121.
6. Uroporphyrinogen III => Precorrin 2. 2 S-Adenosyl-L-methionine + Uroporphyrinogen III <=> 2 S-Adenosyl-L-homocysteine + Precorrin 2 (R03194, EC 2.1.1.107). Catalysed by uroporphyrin-III C-methyltransferase: cobA (OQ292_14705), cobA (OQ292_36660).
7. Precorrin 2 => Sirohydrochlorin. Precorrin 2 + NAD+ <=> Sirohydrochlorin + NADH + H+ (R03947, EC 1.3.1.76). Catalysed by precorrin-2 dehydrogenase: OQ292_36655.
8. Sirohydrochlorin => Siroheme. Reaction R02864. No gene is listed for this step.

[Further reactions]
Cobyrinate => Cob(II)yrinate a,c diamide. Cobyrinate + 2 L-Glutamine + 2 ATP + 2 H2O <=> Cob(II)yrinate a,c diamide + 2 L-Glutamate + 2 ADP + 2 Orthophosphate (R05815, EC 6.3.5.11). Catalysed by cobyrinic acid a,c-diamide synthase: OQ292_30160.
Hydrogenobyrinate => Hydrogenobyrinate a,c diamide. Hydrogenobyrinate + 2 L-Glutamine + 2 ATP + 2 H2O <=> Hydrogenobyrinate a,c diamide + 2 Orthophosphate + 2 L-Glutamate + 2 ADP (R05224, EC 6.3.5.9). Catalysed by cobyrinic acid a,c-diamide synthase: OQ292_30160.
Hydrogenobyrinate a,c diamide => Cob(II)yrinate a,c diamide. Hydrogenobyrinate a,c diamide + Cobalt ion + ATP + H2O <=> Cob(II)yrinate a,c diamide + Orthophosphate + ADP + H+ (R05227, EC 6.6.1.2). Catalysed by cobaltochelatase CobN: cobN (OQ292_37890).
Cob(I)yrinate a,c diamide => Adenosyl cobyrinate a,c diamide. Cob(I)yrinate a,c diamide + ATP <=> Adenosyl cobyrinate a,c diamide + Triphosphate (R05220, EC 2.5.1.17). Catalysed by cob(I)alamin adenosyltransferase: OQ292_02080, OQ292_37855.
Uroporphyrinogen I => Coproporphyrinogen I. Uroporphyrinogen I <=> Coproporphyrinogen I + 4 CO2 (R04972, EC 4.1.1.37). Catalysed by uroporphyrinogen decarboxylase: hemE.
Protoporphyrin => Magnesium protoporphyrin. ATP + Protoporphyrin + Magnesium cation + H2O <=> ADP + Orthophosphate + Magnesium protoporphyrin + 2 H+ (R03877, EC 6.6.1.1). Catalysed by magnesium chelatase subunit I: OQ292_12505, OQ292_37920.
Bilirubin beta-diglucuronide => D-Urobilinogen. Bilirubin beta-diglucuronide + 2 H2O + 3 Reduced acceptor <=> D-Urobilinogen + 2 D-Glucuronate + 3 Acceptor (R04979, EC 3.2.1.31). Catalysed by beta-glucuronidase: OQ292_23530, OQ292_24475, uidA (OQ292_27535), OQ292_34715.
Heme => Heme O. Heme + H2O + trans,trans-Farnesyl diphosphate <=> Heme O + Diphosphate (R07411, EC 2.5.1.141). Catalysed by heme o synthase: cyoE (OQ292_17695).
Heme O => Heme A. Heme O + H2O + 2 Acceptor <=> Heme A + 2 Reduced acceptor (R07412, EC 1.17.99.9). Catalysed by heme a synthase: OQ292_17690.
Cob(I)alamin => Cobamide coenzyme. ATP + Cob(I)alamin <=> Triphosphate + Cobamide coenzyme (R01492, EC 2.5.1.17). Catalysed by cob(I)alamin adenosyltransferase: OQ292_02080, OQ292_37855.
L-Threonine O-3-phosphate => D-1-Aminopropan-2-ol O-phosphate. L-Threonine O-3-phosphate <=> D-1-Aminopropan-2-ol O-phosphate + CO2 (R06530, EC 4.1.1.81). Catalysed by threonine-phosphate decarboxylase: OQ292_37880.
Cobinamide => Adenosyl cobinamide. ATP + Cobinamide <=> Triphosphate + Adenosyl cobinamide (R07268, EC 2.5.1.17). Catalysed by cob(I)alamin adenosyltransferase: OQ292_02080, OQ292_37855.

[Modules complete in this genome]
Heme biosynthesis, plants and bacteria, glutamate => heme (M00121)
Cobalamin biosynthesis, cobyrinate a,c-diamide => cobalamin (M00122)
